External stimuli response > light > UV-A/blue light > phototropin-mediated photoperception
Chenopodium quinoa, MapMan bin assignment (PLAZA 5.0)

Identifier: 26.1.2.2
Parent bin: External stimuli response > light > UV-A/blue light
Child terms with annotated genes: External stimuli response > light > UV-A/blue light > phototropin-mediated photoperception > phototropin photoreceptor (4); External stimuli response > light > UV-A/blue light > phototropin-mediated photoperception > regulator kinase (BLUS) (2); External stimuli response > light > UV-A/blue light > phototropin-mediated photoperception > phototropin signalling factor (PKS) (6); External stimuli response > light > UV-A/blue light > phototropin-mediated photoperception > phototropin signalling factor (RPT2) (2)

External stimuli response > light > UV-A/blue light > phototropin-mediated photoperception > phototropin photoreceptor (4):
LOC110684152, AUR62013215, LOC110688505, AUR62010219

External stimuli response > light > UV-A/blue light > phototropin-mediated photoperception > regulator kinase (BLUS) (2):
AUR62015475 AUR62002258

External stimuli response > light > UV-A/blue light > phototropin-mediated photoperception > phototropin signalling factor (PKS) (6):
AUR62018475 AUR62020949 AUR62021705 AUR62028788 LOC110700574 LOC110707298

External stimuli response > light > UV-A/blue light > phototropin-mediated photoperception > phototropin signalling factor (RPT2) (2):
LOC110683785, LOC110710195
